Phosphate and sulfur in Amycolatopsis japonica MG417 CF17
Subsystem of EMBL GEMs Amycolatopsis japonica MG417 CF17, a genome-scale metabolic model of Amycolatopsis japonica MG417 CF17. It holds 7 reactions and 1 gene.
The model file names no subsystems; reactions are grouped by the subsystem or pathway that their identifiers have in BiGG, VMH, KEGG or MetaCyc, so a group may be only a fragment of its pathway.

reaction | equation | compartment | EC | gene rule | PMID
FMN dependent monooxygenase  ethanesulfonate | O2 + Ethanesulfonate + Flavin mononucleotide reduced → Acetaldehyde + FMN + H+ + H2O + Sulfite | cytosol | - | AJAP_RS20470 | -
FmnRD dependent monooxygenase  methanesulfonate | Methanesulfonate + O2 + Flavin mononucleotide reduced → Formaldehyde + FMN + H+ + H2O + Sulfite | cytosol | - | AJAP_RS20470 | -
FMN dependent monooxygenase  butanesulfonate | O2 + Butanesulfonate + Flavin mononucleotide reduced → Butanal + FMN + H+ + H2O + Sulfite | cytosol | - | AJAP_RS20470 | -
FMN dependent monooxygenase  hexanesulfonate | O2 + Flavin mononucleotide reduced + Hexanesulfonate → FMN + H+ + H2O + Sulfite + Hexanal | cytosol | - | AJAP_RS20470 | -
FMN dependent monooxygenase  taurine | O2 + Taurine + Flavin mononucleotide reduced → FMN + H+ + H2O + Sulfite + Aminoacetaldehyde | cytosol | - | AJAP_RS20470 | -
FMN dependent monooxygenase  sulfoacetate | O2 + Flavin mononucleotide reduced + Sulfoacetate → FMN + Glyoxylate + H+ + H2O + Sulfite | cytosol | - | AJAP_RS20470 | -
FMN dependent monooxygenase  isethionate | O2 + Flavin mononucleotide reduced + Isethionate → FMN + Glycolaldehyde + H+ + H2O + Sulfite | cytosol | - | AJAP_RS20470 | -